# Phenylalanine metabolism - Elioraea tepida
KEGG pathway elio00360
Organism: Elioraea tepida (Prokaryotes > Bacteria > Alphaproteobacteria > Elioraea)
The steps and any description are KEGG's general ones. This genome's genes are matched to them by orthology.
Class: Metabolism > Amino acid metabolism

Phenylacetate degradation, phenylaxetate => acetyl-CoA/succinyl-CoA (module M00878, partly present)
(1) Phenylacetic acid => Phenylacetyl-CoA. ATP + Phenylacetic acid + CoA <=> AMP + Diphosphate + Phenylacetyl-CoA (R02539, EC 6.2.1.30). Catalysed by phenylacetate-CoA ligase: paaF (KO353_01900).
(2) Phenylacetyl-CoA => 2-(1,2-Epoxy-1,2-dihydrophenyl)acetyl-CoA. Phenylacetyl-CoA + Oxygen + NADPH + H+ <=> 2-(1,2-Epoxy-1,2-dihydrophenyl)acetyl-CoA + H2O + NADP+ (R09838, EC 1.14.13.149). Catalysed by ring-1,2-phenylacetyl-CoA epoxidase subunit PaaA: paaA (KO353_01930); ring-1,2-phenylacetyl-CoA epoxidase subunit PaaB: paaB (KO353_01925); ring-1,2-phenylacetyl-CoA epoxidase subunit PaaC: paaC (KO353_01920); ring-1,2-phenylacetyl-CoA epoxidase subunit PaaD: paaJ (KO353_01915); ring-1,2-phenylacetyl-CoA epoxidase subunit PaaE: paaK (KO353_01910).
(3) 2-(1,2-Epoxy-1,2-dihydrophenyl)acetyl-CoA <=> 2-Oxepin-2(3H)-ylideneacetyl-CoA (R09837, EC 5.3.3.18). Catalysed by 2-(1,2-epoxy-1,2-dihydrophenyl)acetyl-CoA isomerase: KO353_01890.
(4) 2-Oxepin-2(3H)-ylideneacetyl-CoA => 3-Oxo-5,6-dehydrosuberyl-CoA semialdehyde. Reaction R09836. No gene is listed for this step.
(5) 3-Oxo-5,6-dehydrosuberyl-CoA semialdehyde => 3-Oxo-5,6-dehydrosuberyl-CoA. Reaction R09820. No gene is listed for this step.
(6) 3-Oxo-5,6-dehydrosuberyl-CoA => 5-Carboxy-2-pentenoyl-CoA. 3-Oxo-5,6-dehydrosuberyl-CoA + CoA <=> 5-Carboxy-2-pentenoyl-CoA + Acetyl-CoA (R09839, EC 2.3.1.223). Catalysed by 2-(1,2-epoxy-1,2-dihydrophenyl)acetyl-CoA isomerase: KO353_01890.
(7) 5-Carboxy-2-pentenoyl-CoA => (3S)-3-Hydroxyadipyl-CoA. 5-Carboxy-2-pentenoyl-CoA + H2O <=> (3S)-3-Hydroxyadipyl-CoA (R06942, EC 4.2.1.17). Catalysed by enoyl-CoA hydratase: KO353_10575.
(8) (3S)-3-Hydroxyadipyl-CoA => 3-Oxoadipyl-CoA. (3S)-3-Hydroxyadipyl-CoA + NAD+ <=> 3-Oxoadipyl-CoA + NADH + H+ (R06941, EC 1.1.1.157). Catalysed by 3-hydroxybutyryl-CoA dehydrogenase: KO353_10805, KO353_08790.
(9) 3-Oxoadipyl-CoA => Succinyl-CoA. Reaction R00829. No gene is listed for this step.

Further reactions
- trans-3-Hydroxycinnamate => trans-2,3-Dihydroxycinnamate. trans-3-Hydroxycinnamate + Oxygen + NADH + H+ <=> trans-2,3-Dihydroxycinnamate + H2O + NAD+ (R06787, EC 1.14.13.127). Catalysed by 3-(3-hydroxy-phenyl)propionate hydroxylase: KO353_01845.
- 3-(3-Hydroxyphenyl)propanoic acid => 3-(2,3-Dihydroxyphenyl)propanoate. 3-(3-Hydroxyphenyl)propanoic acid + Oxygen + NADH + H+ <=> 3-(2,3-Dihydroxyphenyl)propanoate + H2O + NAD+ (R06786, EC 1.14.13.127). Catalysed by 3-(3-hydroxy-phenyl)propionate hydroxylase: KO353_01845.
- Phenylacetyl-CoA => Phenylacetic acid. Phenylacetyl-CoA + H2O <=> Phenylacetic acid + CoA (R09840, EC 3.1.2.-). Catalysed by acyl-CoA thioesterase: paaI (KO353_01895).
- Phenyllactate <=> Phenylpyruvate. Phenyllactate + NAD+ <=> Phenylpyruvate + NADH + H+ (R01370, EC 1.1.1.237). Catalysed by hydroxycarboxylate dehydrogenase B: KO353_01085, KO353_03675, KO353_05605.
- Phenylpyruvate <=> L-Phenylalanine. L-Phenylalanine + 2-Oxoglutarate <=> Phenylpyruvate + L-Glutamate (R00694, EC 2.6.1.1, 2.6.1.9). Catalysed by aspartate aminotransferase: KO353_11500, KO353_11505; histidinol-phosphate aminotransferase: KO353_10385.
- D-Phenylalanine => Phenylpyruvate. D-Phenylalanine + H2O + Quinone <=> Phenylpyruvate + Ammonia + Hydroquinone (R01374, EC 1.4.5.1). Catalysed by D-amino-acid dehydrogenase: KO353_15540, KO353_01520.
- D-Phenylalanine <=> Phenylpyruvate. D-Phenylalanine + 2-Oxoglutarate <=> Phenylpyruvate + D-Glutamate (R01582, EC 2.6.1.21). Catalysed by D-alanine transaminase: KO353_02120.
- 2-Phenylacetamide => Phenylacetic acid. 2-Phenylacetamide + H2O <=> Phenylacetic acid + Ammonia (R02540, EC 3.5.1.4). Catalysed by amidase: KO353_00810, KO353_08505.
- L-Phenylalanine => 2-Phenylacetamide. L-Phenylalanine + Oxygen <=> 2-Phenylacetamide + CO2 (R00698, EC 1.11.1.21). Catalysed by catalase-peroxidase: katG (KO353_05460).
- Phenyllactate <=> Phenylpyruvate. Phenyllactate + NADP+ <=> Phenylpyruvate + NADPH + H+ (R01371, EC 1.1.1.237). Catalysed by hydroxycarboxylate dehydrogenase B: KO353_01085, KO353_03675, KO353_05605.

Compounds on the reference map, across all species
Pyruvate; Acetyl-CoA; Succinate; L-Phenylalanine; L-Tyrosine; Acetaldehyde; Succinyl-CoA; Fumarate; Phenylpyruvate; trans-Cinnamate; Benzoyl-CoA; Phenylacetyl-CoA; 2-Hydroxy-2,4-pentadienoate; Phenylacetaldehyde; 4-Hydroxyphenylacetate; 3-(2-Hydroxyphenyl)propanoate; trans-2-Hydroxycinnamate; alpha-Oxo-benzeneacetic acid; 3-Oxoadipyl-CoA; D-Phenylalanine; 2-Phenylacetamide; 2-Hydroxy-3-phenylpropenoate; N-Acetyl-L-phenylalanine; 4-Hydroxy-2-oxopentanoate; 3-(2,3-Dihydroxyphenyl)propanoate; Phenylacetylglutamine; 2-Hydroxy-6-oxonona-2,4-diene-1,9-dioate; Phenethylamine; 3-Hydroxyphenylacetate; Phenylacetylglycine; Phenyllactate; Phenylpropanoate; 2-Hydroxyphenylacetate; Phenylethyl alcohol; 2,6-Dihydroxyphenylacetate; Phenylacetic acid; 3-(3-Hydroxyphenyl)propanoic acid; cis-3-(Carboxy-ethyl)-3,5-cyclo-hexadiene-1,2-diol; trans-3-Hydroxycinnamate; cis-3-(3-Carboxyethenyl)-3,5-cyclohexadiene-1,2-diol; trans-2,3-Dihydroxycinnamate; 2-Hydroxy-6-ketononatrienedioate; 5-Carboxy-2-pentenoyl-CoA; (3S)-3-Hydroxyadipyl-CoA; Phenylglyoxylyl-CoA; 3-Oxo-5,6-dehydrosuberyl-CoA; 3-Oxo-5,6-dehydrosuberyl-CoA semialdehyde; 2-Oxepin-2(3H)-ylideneacetyl-CoA; 2-(1,2-Epoxy-1,2-dihydrophenyl)acetyl-CoA

Related pathways
- Glycolysis / Gluconeogenesis; Citrate cycle (TCA cycle); Tyrosine metabolism; Benzoate degradation; Phenylalanine, tyrosine and tryptophan biosynthesis; Styrene degradation
